# RNA processing > RNA modification > RNA 5'-end processing > RNA-dependent RNase P complex > component RPP29/POP4

Organism: Beta vulgaris subsp. vulgaris
Source: MapMan bin assignment (MapMan store resource 534)

Genes assigned to this bin (1):
- bv_007590_xrno

Identifier: 16.2.1.2.4
Parent bin: RNA processing > RNA modification > RNA 5'-end processing > RNA-dependent RNase P complex
